Polyamine metabolism > putrescine biosynthesis > cytosolic pathway
Durio zibethinus, MapMan bin assignment (PLAZA 5.0)

Identifier: 8.1.2
Parent bin: Polyamine metabolism > putrescine biosynthesis
Child terms with annotated genes: Polyamine metabolism > putrescine biosynthesis > cytosolic pathway > ornithine decarboxylase (4)

Polyamine metabolism > putrescine biosynthesis > cytosolic pathway > ornithine decarboxylase (4):
Duzib177G0502 Duzib093G0900 Duzib177G0280 Duzib116G0649
